# Pentose and glucuronate interconversions - Congregicoccus parvus
KEGG pathway oba00040
Organism: Congregicoccus parvus (Prokaryotes > Bacteria > Verrucomicrobiota > Congregicoccus)
Derived from the reference map by orthology, which does not show that the pathway is active here.
Only part of this genome's gene assignments is listed here.
Class: Metabolism > Carbohydrate metabolism

Reactions
D-Xylulose <=> D-Xylulose 5-phosphate. ATP + D-Xylulose <=> ADP + D-Xylulose 5-phosphate (R01639, EC 2.7.1.17). Catalysed by xylulokinase: xylB (ASA1KI_40430).
D-Glucose 1-phosphate => UDP-glucose. UTP + D-Glucose 1-phosphate <=> Diphosphate + UDP-glucose (R00289, EC 2.7.7.9). Catalysed by UTP--glucose-1-phosphate uridylyltransferase: galU (ASA1KI_00440).
D-Glucuronate <=> D-Fructuronate (R01482, EC 5.3.1.12). Catalysed by glucuronate isomerase: uxaC (ASA1KI_10050).
D-Galacturonate <=> D-Tagaturonate (R01983, EC 5.3.1.12). Catalysed by glucuronate isomerase: uxaC.
L-Xylulose <=> L-Xylulose 1-phosphate. ATP + L-Xylulose <=> ADP + L-Xylulose 1-phosphate (R01902, EC 2.7.1.5). Catalysed by rhamnulokinase: rhaB (ASA1KI_38250).
D-Xylonate <=> 2-Dehydro-3-deoxy-D-xylonate. D-Xylonate <=> 2-Dehydro-3-deoxy-D-xylonate + H2O (R02429, EC 4.2.1.82). Catalysed by xylonate dehydratase: yagF (ASA1KI_08910).
D-Xylose <=> D-Xylulose (R01432, EC 5.3.1.5). Catalysed by xylose isomerase: xylA (ASA1KI_21760).
4-(4-Deoxy-alpha-D-gluc-4-enuronosyl)-D-galacturonate => 5-Dehydro-4-deoxy-D-glucuronate. 4-(4-Deoxy-alpha-D-gluc-4-enuronosyl)-D-galacturonate <=> 2 5-Dehydro-4-deoxy-D-glucuronate (R04382, EC 4.2.2.6). Catalysed by oligogalacturonide lyase: ASA1KI_10820.
Digalacturonate => 4-Deoxy-L-threo-hex-4-enopyranuronate. Digalacturonate <=> 4-Deoxy-L-threo-hex-4-enopyranuronate + D-Galacturonate (R13198, EC 4.2.2.6). Catalysed by oligogalacturonide lyase: ASA1KI_10820.
2-Dehydro-3-deoxy-D-gluconate <=> (4S)-4,6-Dihydroxy-2,5-dioxohexanoate. 2-Dehydro-3-deoxy-D-gluconate + NAD+ <=> (4S)-4,6-Dihydroxy-2,5-dioxohexanoate + NADH + H+ (R01542, EC 1.1.1.127). Catalysed by 2-dehydro-3-deoxy-D-gluconate 5-dehydrogenase: kduD (ASA1KI_15160).
D-Ribulose 5-phosphate <=> D-Xylulose 5-phosphate (R01529, EC 5.1.3.1). Catalysed by ribulose-phosphate 3-epimerase: rpe (ASA1KI_26110).
L-Arabinose <=> L-Ribulose (R01761, EC 5.3.1.4). Catalysed by L-arabinose isomerase: araA (ASA1KI_19240).
L-Ribulose 5-phosphate <=> D-Xylulose 5-phosphate (R05850, EC 5.1.3.4). Catalysed by L-ribulose-5-phosphate 4-epimerase: araD (ASA1KI_19230).
